A KEGG organism pathway
Organism: Dyella terrae (Prokaryotes > Bacteria > other Gammaproteobacteria > Dyella)
Derived from the reference map by orthology, which does not show that the pathway is active here.

## Reactions
  Succinate + Quinone => Fumarate + Hydroquinone. Quinone + Succinate <=> Hydroquinone + Fumarate (R02164, EC 1.3.5.1). Catalysed by succinate dehydrogenase flavoprotein subunit: DYST_04861; succinate dehydrogenase iron-sulfur subunit: DYST_04862; succinate dehydrogenase cytochrome b subunit: DYST_04859; succinate dehydrogenase membrane anchor subunit: DYST_04860.
  Ubiquinone + NADH + H+ => Ubiquinol + NAD+. Ubiquinone + NADH + H+ + 4 H+ <=> Ubiquinol + NAD+ + 4 H+ (R11945, EC 7.1.1.2). Catalysed by NADH-quinone oxidoreductase subunit A: DYST_04907; NADH-quinone oxidoreductase subunit B: DYST_04908; NADH-quinone oxidoreductase subunit C: DYST_04909; NADH-quinone oxidoreductase subunit D: DYST_04910; NADH-quinone oxidoreductase subunit E: DYST_04911; NADH-quinone oxidoreductase subunit F: DYST_04912; NADH-quinone oxidoreductase subunit G: DYST_04913; NADH-quinone oxidoreductase subunit H: DYST_04914; NADH-quinone oxidoreductase subunit I: DYST_04915; NADH-quinone oxidoreductase subunit J: DYST_04916; NADH-quinone oxidoreductase subunit K: DYST_04917; NADH-quinone oxidoreductase subunit L: DYST_04918; NADH-quinone oxidoreductase subunit M: DYST_04919; NADH-quinone oxidoreductase subunit N: DYST_04920.

## Other genes on the map
  DYST_02295: NAD(P)/FAD-dependent oxidoreductase [K03885; EC 1.6.5.9]
  DYST_01963: ubiquinol-cytochrome c reductase iron-sulfur subunit [K00411; EC 7.1.1.8]
  DYST_01962: cytochrome bc complex cytochrome b subunit [K00412]
  DYST_01961: cytochrome c1 [K00413]
  DYST_03468: heme o synthase [K02257; EC 2.5.1.141]
  DYST_03186: cytochrome o ubiquinol oxidase subunit IV [K02300]
  DYST_01035: cytochrome o ubiquinol oxidase subunit IV [K02300]
  DYST_03463: cytochrome c oxidase subunit 3 [K02276; EC 7.1.1.9]
  DYST_03461: cytochrome c oxidase subunit I [K02274; EC 7.1.1.9]
  DYST_03460: cytochrome c oxidase subunit II [K02275; EC 7.1.1.9]
  DYST_03467: COX15/CtaA family protein [K02259; EC 1.17.99.9]
  DYST_03830: cytochrome-c oxidase, cbb3-type subunit I [K00404; EC 7.1.1.9]
  DYST_03831: cytochrome-c oxidase, cbb3-type subunit II [K00405]
  DYST_03832: cbb3-type cytochrome c oxidase subunit 3 [K00407]
  DYST_03833: cytochrome-c oxidase, cbb3-type subunit III [K00406]
  DYST_03187: cytochrome o ubiquinol oxidase subunit III [K02299]
  DYST_01036: cytochrome o ubiquinol oxidase subunit III [K02299]
  DYST_03188: cytochrome o ubiquinol oxidase subunit I [K02298; EC 7.1.1.3]
  DYST_01037: cytochrome o ubiquinol oxidase subunit I [K02298; EC 7.1.1.3]
  DYST_03189: ubiquinol oxidase subunit II [K02297; EC 7.1.1.3]
  DYST_01038: ubiquinol oxidase subunit II [K02297; EC 7.1.1.3]
  DYST_03701: cytochrome ubiquinol oxidase subunit I [K00425; EC 7.1.1.7]
  DYST_03700: cytochrome d ubiquinol oxidase subunit II [K00426; EC 7.1.1.7]
  DYST_03699: cytochrome bd-I oxidase subunit CydX [K00424; EC 7.1.1.7]
  DYST_00637: c-type cytochrome [K08738]
  DYST_03251: F0F1 ATP synthase subunit alpha [K02111; EC 7.1.2.2, 7.2.2.1]
  DYST_03253: F0F1 ATP synthase subunit beta [K02112; EC 7.1.2.2, 7.2.2.1]
  DYST_03252: F0F1 ATP synthase subunit gamma [K02115]
  DYST_03250: F0F1 ATP synthase subunit delta [K02113]
  DYST_03254: F0F1 ATP synthase subunit epsilon [K02114]
  DYST_03247: F0F1 ATP synthase subunit A [K02108]
  DYST_03249: F0F1 ATP synthase subunit B [K02109]
  DYST_03248: F0F1 ATP synthase subunit C [K02110]
  DYST_02427: inorganic diphosphatase [K01507; EC 3.6.1.1]
  DYST_04597: polyphosphate kinase 1 [K00937; EC 2.7.4.1]
  DYST_04791: polyphosphate kinase 1 [K00937; EC 2.7.4.1]
  DYST_04387: polyphosphate kinase 2 [K22468; EC 2.7.4.34]

The pathway described above: Oxidative phosphorylation - Dyella terrae
KEGG pathway dta00190
Class: Metabolism > Energy metabolism

## Modules complete in this genome
  Cytochrome c oxidase, cbb3-type (M00156)
  Cytochrome bd ubiquinol oxidase (M00153)
  NADH:quinone oxidoreductase, prokaryotes (M00144)
  Succinate dehydrogenase, prokaryotes (M00149)
  Cytochrome bc1 complex respiratory unit (M00151)
  Cytochrome c oxidase, prokaryotes (M00155)
  Cytochrome o ubiquinol oxidase (M00417)
  F-type ATPase, prokaryotes and chloroplasts (M00157)
